Regulon: GSMUA_Achr8G06870_001 targets (part 2 of 5)
Species: Musa acuminata
Database: PlantRegMap
Method: promoter scan with the factor's binding motif, no further support

Genes with the motif in their promoter, continued:
GSMUA_Achr1G11110_001 GSMUA_Achr1G11150_001 GSMUA_Achr1G11160_001 GSMUA_Achr1G11170_001 GSMUA_Achr1G11200_001 GSMUA_Achr1G11400_001 GSMUA_Achr1G11410_001 GSMUA_Achr1G11470_001 GSMUA_Achr1G11500_001 GSMUA_Achr1G11510_001 GSMUA_Achr1G11530_001 GSMUA_Achr1G11550_001 GSMUA_Achr1G11570_001 GSMUA_Achr1G11620_001 GSMUA_Achr1G11660_001 GSMUA_Achr1G11730_001 GSMUA_Achr1G11820_001 GSMUA_Achr1G11880_001 GSMUA_Achr1G11940_001 GSMUA_Achr1G11970_001 GSMUA_Achr1G12060_001 GSMUA_Achr1G12130_001 GSMUA_Achr1G12160_001 GSMUA_Achr1G12210_001 GSMUA_Achr1G12360_001
GSMUA_Achr1G12430_001 GSMUA_Achr1G12490_001 GSMUA_Achr1G12600_001 GSMUA_Achr1G12650_001 GSMUA_Achr1G12670_001 GSMUA_Achr1G12740_001 GSMUA_Achr1G12800_001 GSMUA_Achr1G12860_001 GSMUA_Achr1G12870_001 GSMUA_Achr1G12880_001 GSMUA_Achr1G12900_001 GSMUA_Achr1G12910_001 GSMUA_Achr1G12940_001 GSMUA_Achr1G13040_001 GSMUA_Achr1G13100_001 GSMUA_Achr1G13240_001 GSMUA_Achr1G13340_001 GSMUA_Achr1G13350_001 GSMUA_Achr1G13380_001 GSMUA_Achr1G13390_001 GSMUA_Achr1G13420_001 GSMUA_Achr1G13470_001 GSMUA_Achr1G13830_001 GSMUA_Achr1G13870_001 GSMUA_Achr1G13930_001
GSMUA_Achr1G13970_001 GSMUA_Achr1G14050_001 GSMUA_Achr1G14060_001 GSMUA_Achr1G14090_001 GSMUA_Achr1G14210_001 GSMUA_Achr1G14240_001 GSMUA_Achr1G14350_001 GSMUA_Achr1G14430_001 GSMUA_Achr1G14490_001 GSMUA_Achr1G14520_001 GSMUA_Achr1G14540_001 GSMUA_Achr1G14680_001 GSMUA_Achr1G14760_001 GSMUA_Achr1G14770_001 GSMUA_Achr1G14780_001 GSMUA_Achr1G14790_001 GSMUA_Achr1G14920_001 GSMUA_Achr1G14940_001 GSMUA_Achr1G14990_001 GSMUA_Achr1G15040_001 GSMUA_Achr1G15060_001 GSMUA_Achr1G15080_001 GSMUA_Achr1G15230_001 GSMUA_Achr1G15490_001 GSMUA_Achr1G15560_001
GSMUA_Achr1G15620_001 GSMUA_Achr1G15650_001 GSMUA_Achr1G15720_001 GSMUA_Achr1G15730_001 GSMUA_Achr1G15740_001 GSMUA_Achr1G15760_001 GSMUA_Achr1G15790_001 GSMUA_Achr1G15880_001 GSMUA_Achr1G15920_001 GSMUA_Achr1G15930_001 GSMUA_Achr1G15950_001 GSMUA_Achr1G16040_001 GSMUA_Achr1G16210_001 GSMUA_Achr1G16220_001 GSMUA_Achr1G16310_001 GSMUA_Achr1G16520_001 GSMUA_Achr1G16650_001 GSMUA_Achr1G16660_001 GSMUA_Achr1G16670_001 GSMUA_Achr1G16810_001 GSMUA_Achr1G16820_001 GSMUA_Achr1G16980_001 GSMUA_Achr1G17030_001 GSMUA_Achr1G17050_001 GSMUA_Achr1G17080_001
GSMUA_Achr1G17270_001 GSMUA_Achr1G17370_001 GSMUA_Achr1G17440_001 GSMUA_Achr1G17590_001 GSMUA_Achr1G17630_001 GSMUA_Achr1G17670_001 GSMUA_Achr1G17680_001 GSMUA_Achr1G17690_001 GSMUA_Achr1G17790_001 GSMUA_Achr1G17830_001 GSMUA_Achr1G17840_001 GSMUA_Achr1G17900_001 GSMUA_Achr1G17910_001 GSMUA_Achr1G17920_001 GSMUA_Achr1G17980_001 GSMUA_Achr1G18240_001 GSMUA_Achr1G18260_001 GSMUA_Achr1G18290_001 GSMUA_Achr1G18330_001 GSMUA_Achr1G18340_001 GSMUA_Achr1G18440_001 GSMUA_Achr1G18490_001 GSMUA_Achr1G18530_001 GSMUA_Achr1G18540_001 GSMUA_Achr1G18570_001
GSMUA_Achr1G18680_001 GSMUA_Achr1G18690_001 GSMUA_Achr1G18730_001 GSMUA_Achr1G18790_001 GSMUA_Achr1G18860_001 GSMUA_Achr1G18880_001 GSMUA_Achr1G18940_001 GSMUA_Achr1G18980_001 GSMUA_Achr1G19170_001 GSMUA_Achr1G19270_001 GSMUA_Achr1G19350_001 GSMUA_Achr1G19420_001 GSMUA_Achr1G19430_001 GSMUA_Achr1G19520_001 GSMUA_Achr1G19610_001 GSMUA_Achr1G19630_001 GSMUA_Achr1G19690_001 GSMUA_Achr1G19760_001 GSMUA_Achr1G19790_001 GSMUA_Achr1G19810_001 GSMUA_Achr1G19820_001 GSMUA_Achr1G19840_001 GSMUA_Achr1G19850_001 GSMUA_Achr1G19870_001 GSMUA_Achr1G19890_001
GSMUA_Achr1G19930_001 GSMUA_Achr1G20000_001 GSMUA_Achr1G20110_001 GSMUA_Achr1G20150_001 GSMUA_Achr1G20160_001 GSMUA_Achr1G20220_001 GSMUA_Achr1G20350_001 GSMUA_Achr1G20410_001 GSMUA_Achr1G20460_001 GSMUA_Achr1G20580_001 GSMUA_Achr1G20600_001 GSMUA_Achr1G20610_001 GSMUA_Achr1G20630_001 GSMUA_Achr1G20720_001 GSMUA_Achr1G20740_001 GSMUA_Achr1G20760_001 GSMUA_Achr1G20770_001 GSMUA_Achr1G20800_001 GSMUA_Achr1G20930_001 GSMUA_Achr1G20960_001 GSMUA_Achr1G21020_001 GSMUA_Achr1G21040_001 GSMUA_Achr1G21230_001 GSMUA_Achr1G21280_001 GSMUA_Achr1G21290_001
GSMUA_Achr1G21300_001 GSMUA_Achr1G21320_001 GSMUA_Achr1G21390_001 GSMUA_Achr1G21510_001 GSMUA_Achr1G21580_001 GSMUA_Achr1G21590_001 GSMUA_Achr1G21750_001 GSMUA_Achr1G21820_001 GSMUA_Achr1G21830_001 GSMUA_Achr1G21890_001 GSMUA_Achr1G21900_001 GSMUA_Achr1G21970_001 GSMUA_Achr1G22050_001 GSMUA_Achr1G22130_001 GSMUA_Achr1G22210_001 GSMUA_Achr1G22220_001 GSMUA_Achr1G22230_001 GSMUA_Achr1G22250_001 GSMUA_Achr1G22450_001 GSMUA_Achr1G22500_001 GSMUA_Achr1G22550_001 GSMUA_Achr1G22560_001 GSMUA_Achr1G22600_001 GSMUA_Achr1G22690_001 GSMUA_Achr1G22700_001
GSMUA_Achr1G22750_001 GSMUA_Achr1G22760_001 GSMUA_Achr1G22790_001 GSMUA_Achr1G22800_001 GSMUA_Achr1G22830_001 GSMUA_Achr1G22860_001 GSMUA_Achr1G22870_001 GSMUA_Achr1G22880_001 GSMUA_Achr1G22900_001 GSMUA_Achr1G23030_001 GSMUA_Achr1G23070_001 GSMUA_Achr1G23140_001 GSMUA_Achr1G23200_001 GSMUA_Achr1G23250_001 GSMUA_Achr1G23260_001 GSMUA_Achr1G23290_001 GSMUA_Achr1G23330_001 GSMUA_Achr1G23360_001 GSMUA_Achr1G23430_001 GSMUA_Achr1G23480_001 GSMUA_Achr1G23540_001 GSMUA_Achr1G23550_001 GSMUA_Achr1G23580_001 GSMUA_Achr1G23840_001 GSMUA_Achr1G23850_001
GSMUA_Achr1G23860_001 GSMUA_Achr1G23930_001 GSMUA_Achr1G24140_001 GSMUA_Achr1G24170_001 GSMUA_Achr1G24190_001 GSMUA_Achr1G24210_001 GSMUA_Achr1G24240_001 GSMUA_Achr1G24290_001 GSMUA_Achr1G24330_001 GSMUA_Achr1G24400_001 GSMUA_Achr1G24420_001 GSMUA_Achr1G24480_001 GSMUA_Achr1G24680_001 GSMUA_Achr1G24720_001 GSMUA_Achr1G24730_001 GSMUA_Achr1G24830_001 GSMUA_Achr1G24840_001 GSMUA_Achr1G24940_001 GSMUA_Achr1G25010_001 GSMUA_Achr1G25190_001 GSMUA_Achr1G25200_001 GSMUA_Achr1G25230_001 GSMUA_Achr1G25240_001 GSMUA_Achr1G25390_001 GSMUA_Achr1G25410_001
GSMUA_Achr1G25430_001 GSMUA_Achr1G25520_001 GSMUA_Achr1G25540_001 GSMUA_Achr1G25630_001 GSMUA_Achr1G25720_001 GSMUA_Achr1G25830_001 GSMUA_Achr1G25890_001 GSMUA_Achr1G25910_001 GSMUA_Achr1G25930_001 GSMUA_Achr1G26000_001 GSMUA_Achr1G26080_001 GSMUA_Achr1G26300_001 GSMUA_Achr1G26390_001 GSMUA_Achr1G26410_001 GSMUA_Achr1G26420_001 GSMUA_Achr1G26650_001 GSMUA_Achr1G26710_001 GSMUA_Achr1G26780_001 GSMUA_Achr1G26790_001 GSMUA_Achr1G27030_001 GSMUA_Achr1G27070_001 GSMUA_Achr1G27090_001 GSMUA_Achr1G27250_001 GSMUA_Achr1G27290_001 GSMUA_Achr1G27330_001
GSMUA_Achr1G27390_001 GSMUA_Achr1G27400_001 GSMUA_Achr1G27410_001 GSMUA_Achr1G27450_001 GSMUA_Achr1G27460_001 GSMUA_Achr1G27720_001 GSMUA_Achr1G27810_001 GSMUA_Achr1G27920_001 GSMUA_Achr1G27930_001 GSMUA_Achr1G27970_001 GSMUA_Achr2G00020_001 GSMUA_Achr2G00200_001 GSMUA_Achr2G00210_001 GSMUA_Achr2G00240_001 GSMUA_Achr2G00370_001 GSMUA_Achr2G00380_001 GSMUA_Achr2G00520_001 GSMUA_Achr2G00770_001 GSMUA_Achr2G00800_001 GSMUA_Achr2G00890_001 GSMUA_Achr2G00910_001 GSMUA_Achr2G00920_001 GSMUA_Achr2G00990_001 GSMUA_Achr2G01080_001 GSMUA_Achr2G01220_001
GSMUA_Achr2G01230_001 GSMUA_Achr2G01410_001 GSMUA_Achr2G01660_001 GSMUA_Achr2G01730_001 GSMUA_Achr2G01960_001 GSMUA_Achr2G01990_001 GSMUA_Achr2G02030_001 GSMUA_Achr2G02040_001 GSMUA_Achr2G02070_001 GSMUA_Achr2G02080_001 GSMUA_Achr2G02090_001 GSMUA_Achr2G02100_001 GSMUA_Achr2G02140_001 GSMUA_Achr2G02180_001 GSMUA_Achr2G02240_001 GSMUA_Achr2G02280_001 GSMUA_Achr2G02340_001 GSMUA_Achr2G02360_001 GSMUA_Achr2G02420_001 GSMUA_Achr2G02450_001 GSMUA_Achr2G02510_001 GSMUA_Achr2G02530_001 GSMUA_Achr2G02550_001 GSMUA_Achr2G02570_001 GSMUA_Achr2G02760_001
GSMUA_Achr2G02800_001 GSMUA_Achr2G02940_001 GSMUA_Achr2G02990_001 GSMUA_Achr2G03110_001 GSMUA_Achr2G03150_001 GSMUA_Achr2G03160_001 GSMUA_Achr2G03170_001 GSMUA_Achr2G03190_001 GSMUA_Achr2G03210_001 GSMUA_Achr2G03240_001 GSMUA_Achr2G03270_001 GSMUA_Achr2G03360_001 GSMUA_Achr2G03370_001 GSMUA_Achr2G03380_001 GSMUA_Achr2G03530_001 GSMUA_Achr2G03580_001 GSMUA_Achr2G03600_001 GSMUA_Achr2G03680_001 GSMUA_Achr2G03760_001 GSMUA_Achr2G03790_001 GSMUA_Achr2G03820_001 GSMUA_Achr2G03870_001 GSMUA_Achr2G03900_001 GSMUA_Achr2G03910_001 GSMUA_Achr2G04010_001
GSMUA_Achr2G04030_001 GSMUA_Achr2G04230_001 GSMUA_Achr2G04300_001 GSMUA_Achr2G04540_001 GSMUA_Achr2G04570_001 GSMUA_Achr2G04930_001 GSMUA_Achr2G04960_001 GSMUA_Achr2G04990_001 GSMUA_Achr2G05000_001 GSMUA_Achr2G05010_001 GSMUA_Achr2G05020_001 GSMUA_Achr2G05032_001 GSMUA_Achr2G05060_001 GSMUA_Achr2G05090_001 GSMUA_Achr2G05230_001 GSMUA_Achr2G05320_001 GSMUA_Achr2G05360_001 GSMUA_Achr2G05380_001 GSMUA_Achr2G05410_001 GSMUA_Achr2G05460_001 GSMUA_Achr2G05500_001 GSMUA_Achr2G05560_001 GSMUA_Achr2G05580_001 GSMUA_Achr2G05590_001 GSMUA_Achr2G05600_001
GSMUA_Achr2G05680_001 GSMUA_Achr2G05940_001 GSMUA_Achr2G05970_001 GSMUA_Achr2G05980_001 GSMUA_Achr2G05990_001 GSMUA_Achr2G06010_001 GSMUA_Achr2G06090_001 GSMUA_Achr2G06100_001 GSMUA_Achr2G06110_001 GSMUA_Achr2G06120_001 GSMUA_Achr2G06160_001 GSMUA_Achr2G06170_001 GSMUA_Achr2G06230_001 GSMUA_Achr2G06270_001 GSMUA_Achr2G06280_001 GSMUA_Achr2G06290_001 GSMUA_Achr2G06340_001 GSMUA_Achr2G06360_001 GSMUA_Achr2G06380_001 GSMUA_Achr2G06390_001 GSMUA_Achr2G06450_001 GSMUA_Achr2G06520_001 GSMUA_Achr2G06600_001 GSMUA_Achr2G06630_001 GSMUA_Achr2G06760_001
GSMUA_Achr2G07200_001 GSMUA_Achr2G07220_001 GSMUA_Achr2G07240_001 GSMUA_Achr2G07300_001 GSMUA_Achr2G07510_001 GSMUA_Achr2G07512_001 GSMUA_Achr2G07590_001 GSMUA_Achr2G07730_001 GSMUA_Achr2G07800_001 GSMUA_Achr2G07850_001 GSMUA_Achr2G07880_001 GSMUA_Achr2G08020_001 GSMUA_Achr2G08100_001 GSMUA_Achr2G08220_001 GSMUA_Achr2G08360_001 GSMUA_Achr2G08400_001 GSMUA_Achr2G08500_001 GSMUA_Achr2G08610_001 GSMUA_Achr2G08830_001 GSMUA_Achr2G08840_001 GSMUA_Achr2G08940_001 GSMUA_Achr2G08960_001 GSMUA_Achr2G09000_001 GSMUA_Achr2G09010_001 GSMUA_Achr2G09040_001
GSMUA_Achr2G09050_001 GSMUA_Achr2G09060_001 GSMUA_Achr2G09110_001 GSMUA_Achr2G09210_001 GSMUA_Achr2G09250_001 GSMUA_Achr2G09370_001 GSMUA_Achr2G09380_001 GSMUA_Achr2G09480_001 GSMUA_Achr2G09550_001 GSMUA_Achr2G09770_001 GSMUA_Achr2G09790_001 GSMUA_Achr2G09910_001 GSMUA_Achr2G09980_001 GSMUA_Achr2G10130_001 GSMUA_Achr2G10140_001 GSMUA_Achr2G10160_001 GSMUA_Achr2G10220_001 GSMUA_Achr2G10460_001 GSMUA_Achr2G10480_001 GSMUA_Achr2G10570_001 GSMUA_Achr2G10580_001 GSMUA_Achr2G10690_001 GSMUA_Achr2G10970_001 GSMUA_Achr2G11210_001 GSMUA_Achr2G11230_001
GSMUA_Achr2G11270_001 GSMUA_Achr2G11310_001 GSMUA_Achr2G11340_001 GSMUA_Achr2G11350_001 GSMUA_Achr2G11410_001 GSMUA_Achr2G11580_001 GSMUA_Achr2G11620_001 GSMUA_Achr2G11680_001 GSMUA_Achr2G11850_001 GSMUA_Achr2G11860_001 GSMUA_Achr2G11880_001 GSMUA_Achr2G11900_001 GSMUA_Achr2G12040_001 GSMUA_Achr2G12060_001 GSMUA_Achr2G12090_001 GSMUA_Achr2G12110_001 GSMUA_Achr2G12210_001 GSMUA_Achr2G12300_001 GSMUA_Achr2G12330_001 GSMUA_Achr2G12340_001 GSMUA_Achr2G12380_001 GSMUA_Achr2G12470_001 GSMUA_Achr2G12510_001 GSMUA_Achr2G12640_001 GSMUA_Achr2G12650_001
GSMUA_Achr2G12682_001 GSMUA_Achr2G12800_001 GSMUA_Achr2G12820_001 GSMUA_Achr2G12840_001 GSMUA_Achr2G12870_001 GSMUA_Achr2G12880_001 GSMUA_Achr2G12980_001 GSMUA_Achr2G13010_001 GSMUA_Achr2G13020_001 GSMUA_Achr2G13050_001 GSMUA_Achr2G13070_001 GSMUA_Achr2G13100_001 GSMUA_Achr2G13140_001 GSMUA_Achr2G13170_001 GSMUA_Achr2G13190_001 GSMUA_Achr2G13280_001 GSMUA_Achr2G13340_001 GSMUA_Achr2G13350_001 GSMUA_Achr2G13360_001 GSMUA_Achr2G13400_001 GSMUA_Achr2G13450_001 GSMUA_Achr2G13530_001 GSMUA_Achr2G13550_001 GSMUA_Achr2G13650_001 GSMUA_Achr2G13810_001
GSMUA_Achr2G13930_001 GSMUA_Achr2G14000_001 GSMUA_Achr2G14030_001 GSMUA_Achr2G14120_001 GSMUA_Achr2G14160_001 GSMUA_Achr2G14290_001 GSMUA_Achr2G14350_001 GSMUA_Achr2G14420_001 GSMUA_Achr2G14450_001 GSMUA_Achr2G14580_001 GSMUA_Achr2G14720_001 GSMUA_Achr2G14800_001 GSMUA_Achr2G14860_001 GSMUA_Achr2G14940_001 GSMUA_Achr2G15030_001 GSMUA_Achr2G15040_001 GSMUA_Achr2G15160_001 GSMUA_Achr2G15180_001 GSMUA_Achr2G15230_001 GSMUA_Achr2G15270_001 GSMUA_Achr2G15320_001 GSMUA_Achr2G15360_001 GSMUA_Achr2G15470_001 GSMUA_Achr2G15550_001 GSMUA_Achr2G15620_001
GSMUA_Achr2G15630_001 GSMUA_Achr2G15660_001 GSMUA_Achr2G15690_001 GSMUA_Achr2G15700_001 GSMUA_Achr2G15780_001 GSMUA_Achr2G15940_001 GSMUA_Achr2G16000_001 GSMUA_Achr2G16060_001 GSMUA_Achr2G16090_001 GSMUA_Achr2G16260_001 GSMUA_Achr2G16350_001 GSMUA_Achr2G16370_001 GSMUA_Achr2G16450_001 GSMUA_Achr2G16620_001 GSMUA_Achr2G16660_001 GSMUA_Achr2G16720_001 GSMUA_Achr2G16790_001 GSMUA_Achr2G16990_001 GSMUA_Achr2G17140_001 GSMUA_Achr2G17150_001 GSMUA_Achr2G17160_001 GSMUA_Achr2G17210_001 GSMUA_Achr2G17220_001 GSMUA_Achr2G17230_001 GSMUA_Achr2G17233_001
GSMUA_Achr2G17340_001 GSMUA_Achr2G17500_001 GSMUA_Achr2G17520_001 GSMUA_Achr2G17580_001 GSMUA_Achr2G17650_001 GSMUA_Achr2G17670_001 GSMUA_Achr2G17690_001 GSMUA_Achr2G17710_001 GSMUA_Achr2G17720_001 GSMUA_Achr2G17730_001 GSMUA_Achr2G17750_001 GSMUA_Achr2G17850_001 GSMUA_Achr2G17880_001 GSMUA_Achr2G17960_001 GSMUA_Achr2G18000_001 GSMUA_Achr2G18010_001 GSMUA_Achr2G18050_001 GSMUA_Achr2G18100_001 GSMUA_Achr2G18190_001 GSMUA_Achr2G18210_001 GSMUA_Achr2G18220_001 GSMUA_Achr2G18230_001 GSMUA_Achr2G18350_001 GSMUA_Achr2G18430_001 GSMUA_Achr2G18540_001
GSMUA_Achr2G18660_001 GSMUA_Achr2G18700_001 GSMUA_Achr2G18760_001 GSMUA_Achr2G18830_001 GSMUA_Achr2G18850_001 GSMUA_Achr2G18870_001 GSMUA_Achr2G18920_001 GSMUA_Achr2G18960_001 GSMUA_Achr2G18970_001 GSMUA_Achr2G19040_001 GSMUA_Achr2G19070_001 GSMUA_Achr2G19080_001 GSMUA_Achr2G19090_001 GSMUA_Achr2G19190_001 GSMUA_Achr2G19340_001 GSMUA_Achr2G19350_001 GSMUA_Achr2G19370_001 GSMUA_Achr2G19380_001 GSMUA_Achr2G19390_001 GSMUA_Achr2G19410_001 GSMUA_Achr2G19450_001 GSMUA_Achr2G19470_001 GSMUA_Achr2G19490_001 GSMUA_Achr2G19510_001 GSMUA_Achr2G19560_001
GSMUA_Achr2G19640_001 GSMUA_Achr2G19700_001 GSMUA_Achr2G19750_001 GSMUA_Achr2G19760_001 GSMUA_Achr2G19770_001 GSMUA_Achr2G19810_001 GSMUA_Achr2G19920_001 GSMUA_Achr2G19940_001 GSMUA_Achr2G19990_001 GSMUA_Achr2G20040_001 GSMUA_Achr2G20140_001 GSMUA_Achr2G20180_001 GSMUA_Achr2G20190_001 GSMUA_Achr2G20200_001 GSMUA_Achr2G20220_001 GSMUA_Achr2G20230_001 GSMUA_Achr2G20240_001 GSMUA_Achr2G20270_001 GSMUA_Achr2G20300_001 GSMUA_Achr2G20440_001 GSMUA_Achr2G20480_001 GSMUA_Achr2G20490_001 GSMUA_Achr2G20630_001 GSMUA_Achr2G20650_001 GSMUA_Achr2G20710_001
GSMUA_Achr2G20750_001 GSMUA_Achr2G20840_001 GSMUA_Achr2G20910_001 GSMUA_Achr2G20930_001 GSMUA_Achr2G21030_001 GSMUA_Achr2G21310_001 GSMUA_Achr2G21330_001 GSMUA_Achr2G21510_001 GSMUA_Achr2G21530_001 GSMUA_Achr2G21540_001 GSMUA_Achr2G21590_001 GSMUA_Achr2G21630_001 GSMUA_Achr2G21640_001 GSMUA_Achr2G21700_001 GSMUA_Achr2G21720_001 GSMUA_Achr2G21910_001 GSMUA_Achr2G21960_001 GSMUA_Achr2G22070_001 GSMUA_Achr2G22080_001 GSMUA_Achr2G22130_001 GSMUA_Achr2G22160_001 GSMUA_Achr2G22260_001 GSMUA_Achr2G22320_001 GSMUA_Achr2G22340_001 GSMUA_Achr2G22400_001
GSMUA_Achr2G22410_001 GSMUA_Achr2G22420_001 GSMUA_Achr2G22510_001 GSMUA_Achr2G22530_001 GSMUA_Achr2G22610_001 GSMUA_Achr2G22620_001 GSMUA_Achr2G22630_001 GSMUA_Achr2G22680_001 GSMUA_Achr2G22740_001 GSMUA_Achr2G22780_001 GSMUA_Achr2G22940_001 GSMUA_Achr2G23030_001 GSMUA_Achr2G23190_001 GSMUA_Achr3G00140_001 GSMUA_Achr3G00200_001 GSMUA_Achr3G00230_001 GSMUA_Achr3G00270_001 GSMUA_Achr3G00280_001 GSMUA_Achr3G00370_001 GSMUA_Achr3G00530_001 GSMUA_Achr3G00550_001 GSMUA_Achr3G00630_001 GSMUA_Achr3G00660_001 GSMUA_Achr3G00690_001 GSMUA_Achr3G00710_001
GSMUA_Achr3G00720_001 GSMUA_Achr3G01020_001 GSMUA_Achr3G01110_001 GSMUA_Achr3G01170_001 GSMUA_Achr3G01390_001 GSMUA_Achr3G01500_001 GSMUA_Achr3G01630_001 GSMUA_Achr3G01700_001 GSMUA_Achr3G01720_001 GSMUA_Achr3G01770_001 GSMUA_Achr3G01840_001 GSMUA_Achr3G01910_001 GSMUA_Achr3G01920_001 GSMUA_Achr3G01930_001 GSMUA_Achr3G01990_001 GSMUA_Achr3G02020_001 GSMUA_Achr3G02050_001 GSMUA_Achr3G02140_001 GSMUA_Achr3G02220_001 GSMUA_Achr3G02230_001 GSMUA_Achr3G02250_001 GSMUA_Achr3G02320_001 GSMUA_Achr3G02440_001 GSMUA_Achr3G02460_001 GSMUA_Achr3G02600_001
GSMUA_Achr3G02780_001 GSMUA_Achr3G02880_001 GSMUA_Achr3G02900_001 GSMUA_Achr3G02910_001 GSMUA_Achr3G02980_001 GSMUA_Achr3G03010_001 GSMUA_Achr3G03030_001 GSMUA_Achr3G03080_001 GSMUA_Achr3G03090_001 GSMUA_Achr3G03220_001 GSMUA_Achr3G03230_001 GSMUA_Achr3G03420_001 GSMUA_Achr3G03440_001 GSMUA_Achr3G03480_001 GSMUA_Achr3G03510_001 GSMUA_Achr3G03570_001 GSMUA_Achr3G03580_001 GSMUA_Achr3G03680_001 GSMUA_Achr3G03750_001 GSMUA_Achr3G03830_001 GSMUA_Achr3G03850_001 GSMUA_Achr3G03920_001 GSMUA_Achr3G03950_001 GSMUA_Achr3G03960_001 GSMUA_Achr3G03990_001
GSMUA_Achr3G04100_001 GSMUA_Achr3G04250_001 GSMUA_Achr3G04340_001 GSMUA_Achr3G04360_001 GSMUA_Achr3G04550_001 GSMUA_Achr3G04560_001 GSMUA_Achr3G04660_001 GSMUA_Achr3G04840_001 GSMUA_Achr3G04850_001 GSMUA_Achr3G04920_001 GSMUA_Achr3G04960_001 GSMUA_Achr3G04990_001 GSMUA_Achr3G05010_001 GSMUA_Achr3G05020_001 GSMUA_Achr3G05110_001 GSMUA_Achr3G05120_001 GSMUA_Achr3G05170_001 GSMUA_Achr3G05190_001 GSMUA_Achr3G05380_001 GSMUA_Achr3G05390_001 GSMUA_Achr3G05530_001 GSMUA_Achr3G05660_001 GSMUA_Achr3G05670_001 GSMUA_Achr3G05730_001 GSMUA_Achr3G05830_001
GSMUA_Achr3G05880_001 GSMUA_Achr3G05920_001 GSMUA_Achr3G05970_001 GSMUA_Achr3G06000_001 GSMUA_Achr3G06020_001 GSMUA_Achr3G06040_001 GSMUA_Achr3G06060_001 GSMUA_Achr3G06210_001 GSMUA_Achr3G06260_001 GSMUA_Achr3G06310_001 GSMUA_Achr3G06390_001 GSMUA_Achr3G06490_001 GSMUA_Achr3G06530_001 GSMUA_Achr3G06610_001 GSMUA_Achr3G06630_001 GSMUA_Achr3G06660_001 GSMUA_Achr3G06770_001 GSMUA_Achr3G06780_001 GSMUA_Achr3G06790_001 GSMUA_Achr3G06830_001 GSMUA_Achr3G06960_001 GSMUA_Achr3G07020_001 GSMUA_Achr3G07030_001 GSMUA_Achr3G07040_001 GSMUA_Achr3G07050_001
GSMUA_Achr3G07060_001 GSMUA_Achr3G07150_001 GSMUA_Achr3G07180_001 GSMUA_Achr3G07250_001 GSMUA_Achr3G07280_001 GSMUA_Achr3G07340_001 GSMUA_Achr3G07350_001 GSMUA_Achr3G07570_001 GSMUA_Achr3G07630_001 GSMUA_Achr3G07710_001 GSMUA_Achr3G07720_001 GSMUA_Achr3G07820_001 GSMUA_Achr3G07830_001 GSMUA_Achr3G07850_001 GSMUA_Achr3G07860_001 GSMUA_Achr3G07900_001 GSMUA_Achr3G07990_001 GSMUA_Achr3G08390_001 GSMUA_Achr3G08420_001 GSMUA_Achr3G08440_001 GSMUA_Achr3G08470_001 GSMUA_Achr3G08640_001 GSMUA_Achr3G08660_001 GSMUA_Achr3G08670_001 GSMUA_Achr3G08700_001
GSMUA_Achr3G08720_001 GSMUA_Achr3G08730_001 GSMUA_Achr3G08740_001 GSMUA_Achr3G08780_001 GSMUA_Achr3G08830_001 GSMUA_Achr3G08970_001 GSMUA_Achr3G09020_001 GSMUA_Achr3G09070_001 GSMUA_Achr3G09190_001 GSMUA_Achr3G09210_001 GSMUA_Achr3G09240_001 GSMUA_Achr3G09320_001 GSMUA_Achr3G09380_001 GSMUA_Achr3G09470_001 GSMUA_Achr3G09480_001 GSMUA_Achr3G09500_001 GSMUA_Achr3G09540_001 GSMUA_Achr3G09620_001 GSMUA_Achr3G09670_001 GSMUA_Achr3G09960_001 GSMUA_Achr3G10000_001 GSMUA_Achr3G10010_001 GSMUA_Achr3G10070_001 GSMUA_Achr3G10110_001 GSMUA_Achr3G10210_001
GSMUA_Achr3G10340_001 GSMUA_Achr3G10380_001 GSMUA_Achr3G10400_001 GSMUA_Achr3G10590_001 GSMUA_Achr3G10630_001 GSMUA_Achr3G10670_001 GSMUA_Achr3G10710_001 GSMUA_Achr3G10730_001 GSMUA_Achr3G10850_001 GSMUA_Achr3G10880_001 GSMUA_Achr3G10960_001 GSMUA_Achr3G11050_001 GSMUA_Achr3G11090_001 GSMUA_Achr3G11240_001 GSMUA_Achr3G11280_001 GSMUA_Achr3G11290_001 GSMUA_Achr3G11500_001 GSMUA_Achr3G11560_001 GSMUA_Achr3G11580_001 GSMUA_Achr3G11750_001 GSMUA_Achr3G11820_001 GSMUA_Achr3G12120_001 GSMUA_Achr3G12140_001 GSMUA_Achr3G12190_001 GSMUA_Achr3G12320_001
GSMUA_Achr3G12350_001 GSMUA_Achr3G12380_001 GSMUA_Achr3G12390_001 GSMUA_Achr3G12410_001 GSMUA_Achr3G12560_001 GSMUA_Achr3G12590_001 GSMUA_Achr3G12640_001 GSMUA_Achr3G12960_001 GSMUA_Achr3G13000_001 GSMUA_Achr3G13070_001 GSMUA_Achr3G13090_001 GSMUA_Achr3G13110_001 GSMUA_Achr3G13150_001 GSMUA_Achr3G13180_001 GSMUA_Achr3G13190_001 GSMUA_Achr3G13200_001 GSMUA_Achr3G13230_001 GSMUA_Achr3G13240_001 GSMUA_Achr3G13290_001 GSMUA_Achr3G13320_001 GSMUA_Achr3G13410_001 GSMUA_Achr3G13470_001 GSMUA_Achr3G13480_001 GSMUA_Achr3G13550_001 GSMUA_Achr3G13570_001
GSMUA_Achr3G13710_001 GSMUA_Achr3G13720_001 GSMUA_Achr3G13850_001 GSMUA_Achr3G13870_001 GSMUA_Achr3G13960_001 GSMUA_Achr3G13990_001 GSMUA_Achr3G14190_001 GSMUA_Achr3G14250_001 GSMUA_Achr3G14270_001 GSMUA_Achr3G14280_001 GSMUA_Achr3G14300_001 GSMUA_Achr3G14410_001 GSMUA_Achr3G14560_001 GSMUA_Achr3G14570_001 GSMUA_Achr3G14600_001 GSMUA_Achr3G14640_001 GSMUA_Achr3G14740_001 GSMUA_Achr3G14840_001 GSMUA_Achr3G15010_001 GSMUA_Achr3G15020_001 GSMUA_Achr3G15040_001 GSMUA_Achr3G15370_001 GSMUA_Achr3G15420_001 GSMUA_Achr3G15430_001 GSMUA_Achr3G15520_001
GSMUA_Achr3G15570_001 GSMUA_Achr3G15610_001 GSMUA_Achr3G15710_001 GSMUA_Achr3G15760_001 GSMUA_Achr3G15910_001 GSMUA_Achr3G15920_001 GSMUA_Achr3G16030_001 GSMUA_Achr3G16040_001 GSMUA_Achr3G16260_001 GSMUA_Achr3G16310_001 GSMUA_Achr3G16320_001 GSMUA_Achr3G16380_001 GSMUA_Achr3G16500_001 GSMUA_Achr3G16510_001 GSMUA_Achr3G16550_001 GSMUA_Achr3G16560_001 GSMUA_Achr3G16630_001 GSMUA_Achr3G16700_001 GSMUA_Achr3G16860_001 GSMUA_Achr3G16870_001 GSMUA_Achr3G16910_001 GSMUA_Achr3G16940_001 GSMUA_Achr3G17110_001 GSMUA_Achr3G17130_001 GSMUA_Achr3G17170_001
GSMUA_Achr3G17190_001 GSMUA_Achr3G17280_001 GSMUA_Achr3G17610_001 GSMUA_Achr3G17630_001 GSMUA_Achr3G17690_001 GSMUA_Achr3G17930_001 GSMUA_Achr3G17940_001 GSMUA_Achr3G17960_001 GSMUA_Achr3G17980_001 GSMUA_Achr3G17990_001 GSMUA_Achr3G18140_001 GSMUA_Achr3G18150_001 GSMUA_Achr3G18270_001 GSMUA_Achr3G18290_001 GSMUA_Achr3G18350_001 GSMUA_Achr3G18520_001 GSMUA_Achr3G18530_001 GSMUA_Achr3G18540_001 GSMUA_Achr3G18570_001 GSMUA_Achr3G18620_001 GSMUA_Achr3G18710_001 GSMUA_Achr3G18730_001 GSMUA_Achr3G18830_001 GSMUA_Achr3G18876_001 GSMUA_Achr3G18900_001
GSMUA_Achr3G18950_001 GSMUA_Achr3G19020_001 GSMUA_Achr3G19030_001 GSMUA_Achr3G19060_001 GSMUA_Achr3G19170_001 GSMUA_Achr3G19240_001 GSMUA_Achr3G19260_001 GSMUA_Achr3G19370_001 GSMUA_Achr3G19430_001 GSMUA_Achr3G19440_001 GSMUA_Achr3G19620_001 GSMUA_Achr3G19650_001 GSMUA_Achr3G19840_001 GSMUA_Achr3G19850_001 GSMUA_Achr3G19880_001 GSMUA_Achr3G19990_001 GSMUA_Achr3G20130_001 GSMUA_Achr3G20150_001 GSMUA_Achr3G20230_001 GSMUA_Achr3G20260_001 GSMUA_Achr3G20320_001 GSMUA_Achr3G20330_001 GSMUA_Achr3G20350_001 GSMUA_Achr3G20360_001 GSMUA_Achr3G20380_001
GSMUA_Achr3G20390_001 GSMUA_Achr3G20510_001 GSMUA_Achr3G20820_001 GSMUA_Achr3G20860_001 GSMUA_Achr3G20910_001 GSMUA_Achr3G20920_001 GSMUA_Achr3G21020_001 GSMUA_Achr3G21100_001 GSMUA_Achr3G21110_001 GSMUA_Achr3G21120_001 GSMUA_Achr3G21140_001 GSMUA_Achr3G21150_001 GSMUA_Achr3G21160_001 GSMUA_Achr3G21180_001 GSMUA_Achr3G21190_001 GSMUA_Achr3G21350_001 GSMUA_Achr3G21380_001 GSMUA_Achr3G21480_001 GSMUA_Achr3G21580_001 GSMUA_Achr3G21650_001 GSMUA_Achr3G21700_001 GSMUA_Achr3G21740_001 GSMUA_Achr3G21750_001 GSMUA_Achr3G21780_001 GSMUA_Achr3G21940_001
GSMUA_Achr3G21960_001 GSMUA_Achr3G22040_001 GSMUA_Achr3G22140_001 GSMUA_Achr3G22150_001 GSMUA_Achr3G22190_001 GSMUA_Achr3G22230_001 GSMUA_Achr3G22440_001 GSMUA_Achr3G22450_001 GSMUA_Achr3G22480_001 GSMUA_Achr3G22510_001 GSMUA_Achr3G22600_001 GSMUA_Achr3G22660_001 GSMUA_Achr3G22690_001 GSMUA_Achr3G22760_001 GSMUA_Achr3G22810_001 GSMUA_Achr3G22890_001 GSMUA_Achr3G22900_001 GSMUA_Achr3G22940_001 GSMUA_Achr3G22970_001 GSMUA_Achr3G23160_001 GSMUA_Achr3G23180_001 GSMUA_Achr3G23280_001 GSMUA_Achr3G23370_001 GSMUA_Achr3G23450_001 GSMUA_Achr3G23700_001
GSMUA_Achr3G23710_001 GSMUA_Achr3G23800_001 GSMUA_Achr3G23850_001 GSMUA_Achr3G23890_001 GSMUA_Achr3G23960_001 GSMUA_Achr3G23990_001 GSMUA_Achr3G24060_001 GSMUA_Achr3G24110_001 GSMUA_Achr3G24130_001 GSMUA_Achr3G24140_001 GSMUA_Achr3G24150_001 GSMUA_Achr3G24230_001 GSMUA_Achr3G24270_001 GSMUA_Achr3G24340_001 GSMUA_Achr3G24460_001 GSMUA_Achr3G24580_001 GSMUA_Achr3G24740_001 GSMUA_Achr3G24770_001 GSMUA_Achr3G24800_001 GSMUA_Achr3G24840_001 GSMUA_Achr3G24850_001 GSMUA_Achr3G24900_001 GSMUA_Achr3G25030_001 GSMUA_Achr3G25110_001 GSMUA_Achr3G25130_001
GSMUA_Achr3G25180_001 GSMUA_Achr3G25260_001 GSMUA_Achr3G25560_001 GSMUA_Achr3G25600_001 GSMUA_Achr3G25620_001 GSMUA_Achr3G25630_001 GSMUA_Achr3G25650_001 GSMUA_Achr3G25760_001 GSMUA_Achr3G25790_001 GSMUA_Achr3G25910_001 GSMUA_Achr3G25930_001 GSMUA_Achr3G25960_001 GSMUA_Achr3G26020_001 GSMUA_Achr3G26040_001 GSMUA_Achr3G26050_001 GSMUA_Achr3G26060_001 GSMUA_Achr3G26150_001 GSMUA_Achr3G26170_001 GSMUA_Achr3G26190_001 GSMUA_Achr3G26260_001 GSMUA_Achr3G26350_001 GSMUA_Achr3G26390_001 GSMUA_Achr3G26400_001 GSMUA_Achr3G26450_001 GSMUA_Achr3G26470_001
GSMUA_Achr3G26480_001 GSMUA_Achr3G26550_001 GSMUA_Achr3G26580_001 GSMUA_Achr3G26640_001 GSMUA_Achr3G26700_001 GSMUA_Achr3G26770_001 GSMUA_Achr3G26790_001 GSMUA_Achr3G27010_001 GSMUA_Achr3G27160_001 GSMUA_Achr3G27170_001 GSMUA_Achr3G27260_001 GSMUA_Achr3G27370_001 GSMUA_Achr3G27470_001 GSMUA_Achr3G27500_001 GSMUA_Achr3G27560_001 GSMUA_Achr3G27600_001 GSMUA_Achr3G27620_001 GSMUA_Achr3G27630_001 GSMUA_Achr3G27640_001 GSMUA_Achr3G27660_001 GSMUA_Achr3G27680_001 GSMUA_Achr3G27990_001 GSMUA_Achr3G28090_001 GSMUA_Achr3G28150_001 GSMUA_Achr3G28220_001
GSMUA_Achr3G28270_001 GSMUA_Achr3G28280_001 GSMUA_Achr3G28460_001 GSMUA_Achr3G28510_001 GSMUA_Achr3G28530_001 GSMUA_Achr3G28860_001 GSMUA_Achr3G28880_001 GSMUA_Achr3G29080_001 GSMUA_Achr3G29100_001 GSMUA_Achr3G29110_001 GSMUA_Achr3G29134_001 GSMUA_Achr3G29150_001 GSMUA_Achr3G29180_001 GSMUA_Achr3G29220_001 GSMUA_Achr3G29260_001 GSMUA_Achr3G29290_001 GSMUA_Achr3G29320_001 GSMUA_Achr3G29340_001 GSMUA_Achr3G29360_001 GSMUA_Achr3G29380_001 GSMUA_Achr3G29470_001 GSMUA_Achr3G29520_001 GSMUA_Achr3G29530_001 GSMUA_Achr3G29610_001 GSMUA_Achr3G29620_001
GSMUA_Achr3G29640_001 GSMUA_Achr3G29710_001 GSMUA_Achr3G29790_001 GSMUA_Achr3G29830_001 GSMUA_Achr3G29840_001 GSMUA_Achr3G29980_001 GSMUA_Achr3G29990_001 GSMUA_Achr3G30020_001 GSMUA_Achr3G30030_001 GSMUA_Achr3G30140_001 GSMUA_Achr3G30150_001 GSMUA_Achr3G30170_001 GSMUA_Achr3G30210_001 GSMUA_Achr3G30380_001 GSMUA_Achr3G30400_001 GSMUA_Achr3G30410_001 GSMUA_Achr3G30450_001 GSMUA_Achr3G30610_001 GSMUA_Achr3G30640_001 GSMUA_Achr3G30710_001 GSMUA_Achr3G30810_001 GSMUA_Achr3G30840_001 GSMUA_Achr3G30960_001 GSMUA_Achr3G30980_001 GSMUA_Achr3G31040_001
GSMUA_Achr3G31180_001 GSMUA_Achr3G31320_001 GSMUA_Achr3G31370_001 GSMUA_Achr3G31550_001 GSMUA_Achr3G31560_001 GSMUA_Achr3G31630_001 GSMUA_Achr3G31690_001 GSMUA_Achr3G31720_001 GSMUA_Achr3G31880_001 GSMUA_Achr3G31912_001 GSMUA_Achr3G32000_001 GSMUA_Achr3G32060_001 GSMUA_Achr3G32080_001 GSMUA_Achr3G32100_001 GSMUA_Achr3G32130_001 GSMUA_Achr3G32160_001 GSMUA_Achr3G32200_001 GSMUA_Achr3G32280_001 GSMUA_Achr3G32380_001 GSMUA_Achr3G32420_001 GSMUA_Achr4G00040_001 GSMUA_Achr4G00070_001 GSMUA_Achr4G00200_001 GSMUA_Achr4G00220_001 GSMUA_Achr4G00240_001
GSMUA_Achr4G00290_001 GSMUA_Achr4G00540_001 GSMUA_Achr4G00630_001 GSMUA_Achr4G00670_001 GSMUA_Achr4G00730_001 GSMUA_Achr4G00830_001 GSMUA_Achr4G00870_001 GSMUA_Achr4G01030_001 GSMUA_Achr4G01040_001 GSMUA_Achr4G01080_001 GSMUA_Achr4G01150_001 GSMUA_Achr4G01200_001 GSMUA_Achr4G01210_001 GSMUA_Achr4G01320_001 GSMUA_Achr4G01370_001 GSMUA_Achr4G01550_001 GSMUA_Achr4G01590_001 GSMUA_Achr4G01700_001 GSMUA_Achr4G01790_001 GSMUA_Achr4G01810_001 GSMUA_Achr4G01900_001 GSMUA_Achr4G01910_001 GSMUA_Achr4G01920_001 GSMUA_Achr4G01990_001 GSMUA_Achr4G02030_001
